Adenosylcobalamin biosynthesis in Desulforamulus ruminis DSM 2154

Class: Cofactor biosynthesis. Proteins placed by automatic annotation (unreviewed entries).

Sub-pathway: cob(II)yrinate a,c-diamide from sirohydrochlorin (anaerobic route)
Step 6 of 10: cobalt-precorrin-5B (C(1))-methyltransferase (EC 2.1.1.195). Genes: cbiD (Desru_0899, F6DJW1)
  Co-precorrin-5B + S-adenosyl-L-methionine = Co-precorrin-6A + S-adenosyl-L-homocysteine [RHEA:26285]
Step 10 of 10: cobyrinate a,c-diamide synthase (glutamine-hydrolyzing) (EC 6.3.5.11). Genes: cbiA (Desru_0898, F6DJW0), cbiA (Desru_3733, F6DPA4)
  cob(II)yrinate + 2 L-glutamine + 2 ATP + 2 H2O = cob(II)yrinate a,c diamide + 2 L-glutamate + 2 ADP + 2 phosphate + 2 H(+) [RHEA:26289]

Sub-pathway: adenosylcobalamin from cob(II)yrinate a,c-diamide
Step 5 of 7: adenosylcobinamide-phosphate guanylyltransferase (EC 2.7.7.62); adenosylcobinamide kinase (EC 2.7.1.156). Genes: Desru_1954 (F6DUS3)
  adenosylcob(III)inamide phosphate + GTP + H(+) = adenosylcob(III)inamide-GDP + diphosphate [RHEA:22712]
  adenosylcob(III)inamide + GTP = adenosylcob(III)inamide phosphate + GDP + H(+) [RHEA:15765]
  adenosylcob(III)inamide + ATP = adenosylcob(III)inamide phosphate + ADP + H(+) [RHEA:15769]
Step 7 of 7: adenosylcobinamide-GDP ribazoletransferase (EC 2.7.8.26). Genes: cobS (Desru_0910, F6DJX2)
  alpha-ribazole 5'-phosphate + adenosylcob(III)inamide-GDP = adenosylcob(III)alamin 5'-phosphate + GMP + H(+) [RHEA:23560]
  alpha-ribazole + adenosylcob(III)inamide-GDP = adenosylcob(III)alamin + GMP + H(+) [RHEA:16049]

Not placed at a step:
Member: threonine-phosphate decarboxylase (EC 4.1.1.81). Genes: Desru_0912 (F6DJX4)
  O-phospho-L-threonine + H(+) = (R)-1-aminopropan-2-yl phosphate + CO2 [RHEA:11492]
Other members. Genes: Desru_0888 (F6DJV0), Desru_0900 (F6DJW2), Desru_0901 (F6DJW3), Desru_0902 (F6DJW4), Desru_0904 (F6DJW6), Desru_0905 (F6DJW7), Desru_0907 (F6DJW9), cobQ (Desru_0908, F6DJX0), cobD (Desru_0909, F6DJX1), cbiM (Desru_3249, F6DVJ5), cbiN (Desru_3250, F6DVJ6)
